# RNA processing > RNA modification > tRNA methylation > TRM8-TRM82 tRNA guanosine-methyltransferase complex > component TRM8

Organism: Sequoiadendron giganteum
Source: MapMan bin assignment (PLAZA 5.0)

Genes assigned to this bin (1):
- SEGI_16955

Identifier: 16.5.7.3.1
Parent bin: RNA processing > RNA modification > tRNA methylation > TRM8-TRM82 tRNA guanosine-methyltransferase complex
